676730126 targets
Sisymbrium irio, PlantRegMap

Method: promoter scan with the factor's binding motif, no further support

Genes with the motif in their promoter (1563):
676748532, 676707696, 676704356, 676738834, 676695692, 676760850, 676695262, 676695794, 676734496, 676772512, 676741290, 676707814, 676709536, 676698892, 676723948, 676772804, 676769630, 676752754, 676771114, 676763724, 676749630, 676735834, 676731628, 676698532, 676780158,
676750254, 676703592, 676722700, 676791056, 676704286, 676716638, 676727550, 676695538, 676702488, 676778402, 676725548, 676729786, 676775790, 676703764, 676774080, 676707580, 676700676, 676766786, 676761894, 676778312, 676774052, 676717508, 676778390, 676783316, 676737836,
676791954, 676748196, 676756678, 676715842, 676767766, 676768674, 676719916, 676695798, 676714484, 676718226, 676759528, 676745212, 676724414, 676748182, 676768188, 676773544, 676750828, 676724612, 676760642, 676762232, 676769156, 676751858, 676759456, 676790036, 676765562,
676697274, 676702684, 676754852, 676705760, 676739608, 676723936, 676757152, 676779680, 676788880, 676723730, 676757946, 676702814, 676695488, 676698016, 676770534, 676732492, 676734998, 676756144, 676709458, 676753032, 676748986, 676710312, 676790084, 676747662, 676713580,
676753044, 676707332, 676740032, 676760500, 676754152, 676788658, 676746204, 676740948, 676792764, 676702504, 676740204, 676750640, 676762582, 676761636, 676754718, 676708488, 676794682, 676702502, 676703822, 676696622, 676759462, 676778654, 676735264, 676713512, 676727336,
676707628, 676772800, 676791442, 676721500, 676703302, 676787954, 676714258, 676724298, 676768704, 676719740, 676763046, 676696144, 676768156, 676721502, 676771228, 676701130, 676701806, 676720738, 676788526, 676781748, 676741960, 676705202, 676712668, 676758152, 676747914,
676778328, 676788416, 676774910, 676723806, 676764810, 676769472, 676778620, 676731862, 676706332, 676778258, 676724858, 676791856, 676747832, 676741174, 676766072, 676765056, 676736978, 676707684, 676775222, 676771644, 676763698, 676737438, 676786336, 676787604, 676786042,
676706048, 676752384, 676719846, 676696052, 676705814, 676790976, 676765002, 676778194, 676772266, 676718750, 676748346, 676769080, 676702804, 676696520, 676772158, 676750806, 676720386, 676758324, 676739740, 676767160, 676718770, 676794248, 676705912, 676707700, 676743168,
676712254, 676742526, 676740024, 676757566, 676720900, 676791896, 676760794, 676756740, 676698318, 676760290, 676700770, 676768682, 676791572, 676705028, 676703026, 676709430, 676770802, 676715950, 676701998, 676757464, 676721520, 676755252, 676699924, 676775636, 676719386,
676696226, 676772036, 676722712, 676766962, 676724996, 676766070, 676787400, 676702708, 676717294, 676753866, 676795000, 676706226, 676745544, 676778348, 676713128, 676746654, 676744746, 676744754, 676729784, 676734226, 676783490, 676765028, 676785778, 676732754, 676725742,
676707502, 676720308, 676752886, 676758040, 676738098, 676753890, 676750896, 676789616, 676735300, 676781832, 676794126, 676733014, 676703702, 676707404, 676770472, 676783974, 676779158, 676722984, 676735758, 676758370, 676697088, 676740484, 676735120, 676777470, 676745180,
676730820, 676774974, 676700478, 676739174, 676747280, 676793058, 676722286, 676761564, 676735042, 676696746, 676761376, 676771316, 676696124, 676742248, 676723238, 676707498, 676709324, 676772638, 676732050, 676697124, 676723732, 676765348, 676709666, 676787316, 676731284,
676746170, 676704626, 676733726, 676760842, 676780292, 676728052, 676778636, 676699484, 676704540, 676765888, 676770874, 676789618, 676782940, 676792382, 676728148, 676741134, 676763836, 676793290, 676709554, 676745514, 676700100, 676754726, 676774866, 676695888, 676728066,
676696178, 676695696, 676738850, 676792080, 676731722, 676770668, 676772014, 676788302, 676755278, 676709718, 676713616, 676781026, 676764658, 676695664, 676766474, 676764114, 676716026, 676779090, 676731268, 676756902, 676715188, 676707446, 676780358, 676748258, 676748110,
676772582, 676747380, 676744990, 676695914, 676731038, 676782186, 676712018, 676779510, 676716960, 676715068, 676775820, 676772874, 676794488, 676771880, 676765650, 676740840, 676775504, 676788678, 676768732, 676739476, 676772642, 676768092, 676704284, 676758672, 676699804,
676699580, 676759062, 676745278, 676757158, 676715230, 676753040, 676733100, 676745774, 676738972, 676737574, 676695934, 676695364, 676777752, 676697228, 676785412, 676787806, 676736890, 676719204, 676742644, 676706126, 676731802, 676712518, 676708008, 676791066, 676712136,
676697384, 676751576, 676696978, 676733262, 676704836, 676724538, 676755726, 676756668, 676722780, 676713068, 676707034, 676717102, 676749146, 676730944, 676697946, 676727754, 676695156, 676711570, 676732336, 676766650, 676787614, 676701804, 676753148, 676764876, 676720944,
676695332, 676782950, 676720716, 676778546, 676788768, 676763654, 676706612, 676743378, 676719420, 676700034, 676707316, 676755842, 676793704, 676697966, 676750874, 676696824, 676696302, 676778034, 676731578, 676715266, 676706924, 676748526, 676789266, 676741084, 676771744,
676710192, 676695758, 676790808, 676793986, 676702438, 676696040, 676790226, 676760230, 676706770, 676728758, 676744610, 676792734, 676747892, 676736990, 676746110, 676712592, 676756974, 676721808, 676736716, 676790336, 676770404, 676758958, 676763796, 676748798, 676699824,
676739930, 676770846, 676720152, 676699836, 676729560, 676760964, 676754886, 676760356, 676785182, 676698508, 676730880, 676767792, 676726838, 676790378, 676757568, 676744836, 676752758, 676740146, 676734882, 676745016, 676783130, 676699820, 676747838, 676775944, 676787148,
676749302, 676792188, 676739830, 676696576, 676732600, 676711954, 676770274, 676767046, 676737064, 676770686, 676790652, 676716380, 676782612, 676743488, 676722714, 676785558, 676705730, 676719770, 676770538, 676700942, 676695968, 676769690, 676723228, 676782436, 676743752,
676763920, 676712612, 676750898, 676707958, 676788386, 676736638, 676787458, 676726772, 676763320, 676774520, 676763180, 676741964, 676778172, 676782878, 676740850, 676706614, 676735488, 676747740, 676782668, 676768434, 676743050, 676748564, 676777544, 676733582, 676793092,
676733772, 676794954, 676724550, 676768510, 676696048, 676716626, 676763526, 676765306, 676723804, 676725938, 676749450, 676714684, 676740746, 676749572, 676740624, 676747938, 676731540, 676738134, 676710158, 676749958, 676778198, 676705652, 676709442, 676761384, 676758912,
676764222, 676725104, 676700530, 676715280, 676787126, 676747132, 676779648, 676786056, 676766300, 676792314, 676777298, 676700090, 676697478, 676757292, 676781436, 676729110, 676745546, 676698940, 676754254, 676713090, 676751188, 676792938, 676724252, 676792632, 676751886,
676785776, 676702022, 676710630, 676753494, 676758194, 676765610, 676722204, 676786118, 676774246, 676703740, 676752838, 676702390, 676792224, 676786558, 676782656, 676765968, 676751018, 676758986, 676760710, 676737352, 676763360, 676724880, 676716156, 676761350, 676713490,
676696698, 676771702, 676786398, 676790312, 676739042, 676783398, 676733446, 676758612, 676745860, 676762104, 676729956, 676731162, 676705154, 676702244, 676752298, 676774506, 676774476, 676740942, 676704322, 676706564, 676763686, 676695654, 676792050, 676786244, 676758964,
676757932, 676709152, 676763524, 676747312, 676728752, 676697044, 676703012, 676731804, 676747268, 676783190, 676703344, 676713926, 676784928, 676766772, 676782560, 676774500, 676723184, 676726920, 676753942, 676768384, 676697934, 676768850, 676781108, 676776490, 676759094,
676785358, 676758732, 676775848, 676777626, 676736690, 676698888, 676773824, 676732450, 676747310, 676696292, 676772400, 676757652, 676718988, 676735024, 676750588, 676775416, 676746790, 676772508, 676717144, 676767432, 676724028, 676744956, 676787572, 676743440, 676718654,
676735232, 676776406, 676745670, 676742774, 676757470, 676724578, 676715556, 676734422, 676775932, 676773338, 676742506, 676705572, 676707598, 676762508, 676710338, 676732340, 676728650, 676749714, 676778376, 676707884, 676704004, 676746224, 676738632, 676744516, 676715236,
676726704, 676794852, 676707014, 676707548, 676721570, 676698334, 676707766, 676778492, 676779594, 676714582, 676785354, 676711614, 676790016, 676752834, 676763042, 676779208, 676731040, 676695210, 676710214, 676767956, 676790902, 676735380, 676789094, 676745702, 676754250,
676746908, 676785852, 676696046, 676745300, 676734066, 676782658, 676732044, 676736044, 676708654, 676708836, 676722964, 676769426, 676735752, 676744016, 676739290, 676786860, 676717994, 676751978, 676764154, 676700188, 676730774, 676772190, 676756938, 676733460, 676766520,
676782862, 676700500, 676782036, 676774022, 676725782, 676700594, 676788032, 676706496, 676696358, 676695212, 676756502, 676715606, 676755916, 676720168, 676695852, 676758680, 676722362, 676765082, 676772184, 676792144, 676792580, 676770566, 676720784, 676744994, 676695850,
676777262, 676710126, 676719340, 676708730, 676770512, 676696312, 676736782, 676773150, 676699220, 676714392, 676760468, 676748612, 676700650, 676756428, 676710562, 676749226, 676756622, 676768486, 676791680, 676771740, 676766600, 676751874, 676787822, 676793242, 676745904,
676728854, 676718294, 676697994, 676767848, 676726354, 676742528, 676696928, 676697518, 676775810, 676717230, 676731474, 676722702, 676697834, 676761328, 676789070, 676765892, 676746058, 676752878, 676787764, 676762162, 676749658, 676720126, 676740774, 676780934, 676758296,
676707306, 676706344, 676731662, 676745224, 676731140, 676714738, 676786120, 676725120, 676737842, 676738612, 676697850, 676783340, 676731982, 676784862, 676771296, 676722840, 676696322, 676721430, 676757794, 676784882, 676705890, 676732664, 676781336, 676734490, 676738418,
676699058, 676699796, 676741890, 676741374, 676779524, 676743042, 676709066, 676715714, 676723650, 676790738, 676699306, 676747240, 676697622, 676777828, 676696038, 676734284, 676702584, 676733834, 676735080, 676791422, 676719122, 676751574, 676729210, 676718242, 676711360,
676764662, 676782720, 676738960, 676710554, 676708614, 676773632, 676740226, 676701198, 676735680, 676756976, 676774296, 676709270, 676779496, 676746516, 676696258, 676778850, 676782306, 676695250, 676772176, 676720966, 676769632, 676772674, 676713534, 676744312, 676773462,
676770102, 676775196, 676696680, 676708256, 676767142, 676737208, 676717950, 676776702, 676755896, 676786022, 676695234, 676733222, 676721884, 676695728, 676717534, 676783164, 676761902, 676729984, 676782520, 676745210, 676747566, 676781204, 676742464, 676790676, 676714256,
676738110, 676794722, 676742642, 676788766, 676791706, 676763290, 676740796, 676766924, 676729250, 676773084, 676765410, 676768756, 676701656, 676705208, 676774516, 676703654, 676793552, 676736416, 676729248, 676715468, 676695774, 676733836, 676736634, 676745214, 676717182,
676791938, 676740820, 676730374, 676743992, 676712646, 676794670, 676719706, 676705898, 676776066, 676756460, 676704636, 676720992, 676792282, 676705030, 676714718, 676757974, 676766750, 676781158, 676734488, 676754742, 676753150, 676768160, 676759592, 676792198, 676754462,
676778204, 676721634, 676770114, 676754730, 676750070, 676792756, 676786570, 676758254, 676717658, 676742422, 676749966, 676720508, 676756324, 676698258, 676737622, 676706844, 676779848, 676780740, 676794344, 676772562, 676776588, 676696820, 676748492, 676729770, 676729218,
676713840, 676722276, 676721618, 676700466, 676748524, 676707630, 676760444, 676759004, 676750876, 676702252, 676790886, 676752398, 676736102, 676698144, 676730552, 676783158, 676758564, 676719908, 676722140, 676706460, 676725066, 676762760, 676746472, 676751186, 676764238,
676701812, 676777392, 676782596, 676715968, 676794144, 676792890, 676782390, 676770448, 676709076, 676768912, 676727310, 676731016, 676781220, 676794826, 676711344, 676724664, 676786586, 676774942, 676739510, 676770970, 676704824, 676752000, 676702342, 676720726, 676740452,
676699970, 676698024, 676770288, 676701920, 676711940, 676710426, 676715848, 676744264, 676708006, 676726650, 676701894, 676717626, 676732400, 676729850, 676765922, 676706036, 676704904, 676766622, 676743102, 676749248, 676723922, 676753778, 676768078, 676722004, 676728402,
676760134, 676734450, 676780382, 676700152, 676699276, 676716622, 676756568, 676755630, 676787492, 676700436, 676697362, 676707966, 676773904, 676787170, 676778240, 676773148, 676712288, 676741358, 676740182, 676740066, 676794356, 676712666, 676744400, 676759630, 676771138,
676749856, 676739400, 676728218, 676764672, 676719128, 676697534, 676747308, 676725650, 676791440, 676780474, 676754286, 676719240, 676771536, 676773482, 676750430, 676740790, 676720694, 676745622, 676780522, 676791838, 676700952, 676727954, 676733960, 676745266, 676713952,
676718280, 676696034, 676754328, 676768646, 676732776, 676744790, 676794490, 676696632, 676743582, 676698792, 676709216, 676726302, 676718258, 676776728, 676731854, 676734248, 676701706, 676784068, 676707674, 676758722, 676697414, 676766050, 676793042, 676700932, 676755320,
676747060, 676760504, 676736510, 676767772, 676703490, 676703212, 676722908, 676701144, 676749448, 676726614, 676708710, 676790956, 676791044, 676787504, 676705964, 676725660, 676722360, 676695380, 676699304, 676698150, 676754454, 676790066, 676706984, 676737668, 676695966,
676770218, 676768916, 676703844, 676699978, 676772810, 676705036, 676764556, 676702696, 676781470, 676724410, 676717808, 676739472, 676725408, 676732676, 676697020, 676790784, 676776292, 676792300, 676792276, 676731988, 676706592, 676786900, 676794908, 676763990, 676699934,
676782858, 676751888, 676743706, 676695406, 676783342, 676723452, 676704536, 676742880, 676787722, 676729856, 676699374, 676698270, 676757380, 676755236, 676709326, 676709576, 676772882, 676706070, 676779696, 676706156, 676782210, 676771960, 676719952, 676728536, 676707946,
676771682, 676696766, 676758212, 676716442, 676711942, 676705628, 676753412, 676773388, 676753124, 676765784, 676764070, 676777744, 676753080, 676744968, 676711506, 676748504, 676751180, 676697470, 676726902, 676763178, 676697284, 676704670, 676766702, 676740784, 676703906,
676707508, 676791662, 676781290, 676782454, 676711110, 676727828, 676759920, 676742066, 676710732, 676742386, 676754912, 676696338, 676784362, 676702540, 676769226, 676774334, 676728284, 676712422, 676785930, 676699634, 676714722, 676729292, 676696080, 676760476, 676762146,
676753758, 676731852, 676760484, 676722884, 676765662, 676727218, 676789408, 676766048, 676786898, 676729462, 676704602, 676756194, 676721044, 676741926, 676740726, 676762870, 676711266, 676740868, 676700294, 676780518, 676722828, 676793562, 676724534, 676757054, 676771638,
676770522, 676748256, 676699628, 676737100, 676754538, 676753288, 676790788, 676784272, 676739762, 676779272, 676772130, 676767498, 676747036, 676786004, 676780616, 676710216, 676738890, 676699074, 676714070, 676703442, 676717474, 676777806, 676767834, 676706398, 676706580,
676786534, 676725072, 676740202, 676704880, 676751698, 676765270, 676782876, 676716742, 676784476, 676789706, 676703154, 676785168, 676698234, 676748522, 676729582, 676703586, 676696640, 676696140, 676785528, 676758790, 676779036, 676746126, 676699300, 676770236, 676697570,
676777528, 676695416, 676775688, 676705928, 676775190, 676761544, 676781844, 676749046, 676773042, 676773926, 676721334, 676742486, 676701664, 676769970, 676753690, 676767496, 676738512, 676771018, 676756430, 676781024, 676790810, 676790834, 676714876, 676790752, 676787756,
676703210, 676723584, 676707528, 676769396, 676770918, 676772906, 676794576, 676736404, 676721986, 676695960, 676778898, 676713996, 676734452, 676710124, 676696210, 676709750, 676745890, 676789276, 676714012, 676712650, 676757688, 676785798, 676696918, 676698982, 676767806,
676708660, 676766160, 676729916, 676790184, 676767926, 676710170, 676784670, 676698076, 676707876, 676696804, 676788366, 676731286, 676725744, 676791530, 676722014, 676780812, 676704516, 676748828, 676794650, 676766952, 676697294, 676726246, 676716826, 676698902, 676700180,
676697486, 676717520, 676718080, 676747062, 676752896, 676697014, 676738020, 676710154, 676756426, 676790014, 676745490, 676794684, 676743828, 676722330, 676765294, 676702220, 676728164, 676709764, 676759160, 676795044, 676701150, 676736296, 676766522, 676731704, 676753930,
676745272, 676785450, 676769056, 676699320, 676743524, 676736622, 676725032, 676730006, 676730174, 676698884, 676700522, 676699652, 676705026, 676765568, 676738650, 676724406, 676718912, 676791174, 676786112, 676745672, 676762820, 676789768, 676779810, 676731942, 676765882,
676697496, 676788690, 676768470, 676715720, 676710264, 676708212, 676746886, 676771206, 676716050, 676722426, 676748898, 676722724, 676790382, 676727750, 676708096, 676782252, 676772366, 676706148, 676760682, 676744174, 676762908, 676746354, 676778736, 676699042, 676783328,
676738290, 676775366, 676700554, 676744608, 676752874, 676775142, 676730712, 676794076, 676789838, 676762042, 676756754, 676699950, 676767268, 676730316, 676707822, 676714530, 676699272, 676794378, 676784518, 676760058, 676772082, 676736726, 676769676, 676715608, 676767912,
676743080, 676722072, 676732930, 676741168, 676700810, 676742424, 676718394, 676743558, 676704200, 676719042, 676723242, 676697606, 676744342
